4-aminobutanoate degradation in Xylaria hypoxylon

Class: Amino-acid degradation. Proteins placed by automatic annotation (unreviewed entries).

Member: succinate-semialdehyde dehydrogenase (NAD(+)) (EC 1.2.1.24); succinate-semialdehyde dehydrogenase [NAD(P)(+)] (EC 1.2.1.16); succinate-semialdehyde dehydrogenase (NADP(+)) (EC 1.2.1.79). Genes: E0Z10_g3509 (A0A4Z0Z191)
  succinate semialdehyde + NAD(+) + H2O = succinate + NADH + 2 H(+) [RHEA:13217]
  succinate semialdehyde + NADP(+) + H2O = succinate + NADPH + 2 H(+) [RHEA:13213]
